MAPK signaling pathway - fly - Lutzomyia longipalpis
KEGG pathway lll04013
Organism: Lutzomyia longipalpis (Eukaryotes > Animals > Insects > Diptera)
Derived from the reference map by orthology, which does not show that the pathway is active here.
Only part of this genome's gene assignments is listed here.
Class: Environmental Information Processing > Signal transduction

Interactions and regulation (reference wiring, genes placed by orthology)
- Key: -> activation, -| inhibition, => induced expression, =| repressed expression, --- binding, -+- dissociation, ..> indirect effect, -/- lost interaction, ... state change.
- fs(1)N -> 129795150 [TRK]
- 129795150 [TRK] -> tor
- tor -> dos; csw
- csw -> drk; dos
- drk -> dos; Sos
- Sos -> Ras85D
- Ras85D -> 129796920 [BRAF]
- 129796920 [BRAF] --- 14-3-3zeta
- 129796920 [BRAF] phosphorylates Dsor1
- Dsor1 phosphorylates rl
- rl -| cic; gro/129796068 [GRO]; aop (phosphorylation)
- rl phosphorylates pnt
- pnt => pros
- gro/129796068 [GRO] =| tll
- cic =| tll
- aop =| pros; 129789645 [LZ]
- 129789645 [LZ] => pros
- tsl -> 129795150 [TRK]
- vn -> Egfr
- Egfr -> dos
- kek1 -| Egfr
- vap -| Ras85D
- 129786727 [KRN] -> Egfr
- sev -> drk; dos; csw
- sty -| drk
- sty -> RasGAP1
- RasGAP1 -| Ras85D
- mts dephosphorylates ksr and 129796920 [BRAF]
- ksr --- 14-3-3zeta
- cnk -> 129796920 [BRAF]
- cnk --- ave
- PTP-ER -| rl (dephosphorylation)
- msk -> rl
- edl -| pnt; aop
- emb -| aop
- 129793563 [SIAH1] --- ebi
- 129793563 [SIAH1] -> eff
- eff -| ttk (ubiquitination)
- ttk =| 129789645 [LZ]
- Src64B phosphorylates Dok
- Dok -> Shark
- Btk29A phosphorylates Dok
- peb -| the complex of Jra + kay
- the complex of Jra + kay => chic; 129786705 [DUSP10]
- 129786705 [DUSP10] -| bsk (dephosphorylation)
- bsk phosphorylates Jra
- bsk -| aop (phosphorylation)
- aop =| chic; 129786705 [DUSP10]
- Jra --- kay
- raw -| the complex of Jra + kay
- egr -> wgn
- wgn -> Traf6
- Traf6 --- Tak1
- Tak1 phosphorylates hep and 129793020 [MAP2K4]
- 129793020 [MAP2K4] phosphorylates bsk
- hep phosphorylates bsk
- RhoL -> 129795263 [MAP3K9]
- 129795263 [MAP3K9] phosphorylates hep
- alph -| 129795263 [MAP3K9]; Tak1 (dephosphorylation)
- Cka --- bsk; hep; Jra; kay
- CYLD -> Traf6
- Mekk1 phosphorylates lic
- lic phosphorylates 129794922 [P38]
- 129794922 [P38] phosphorylates Atf-2 and Mef2
- 129794922 [P38] => bi (indirect effect)
- Atf-2 => Duox
- Mef2 => Sod2
- Ask1 phosphorylates lic
- Tak1 phosphorylates lic
- 129795263 [MAP3K9] phosphorylates lic
- tkv ..> 129794922 [P38]

Genes
- aos (129797286): protein giant-lens (argos) [K02104]
- pnt (129786770): C-ets-1 [K02678]
- Sos (129790526): son of sevenless [K03099]
- Traf6 (129795386): TNF receptor-associated factor 6 [K03175; EC 2.3.2.27]
- aop (129788997): ETS translocation variant 6/7 [K03211]
- vap (129796774): Ras GTPase-activating protein 1 [K04352]
- Egfr (129794057): epidermal growth factor receptor [K04361; EC 2.7.10.1]
- drk (129786159): growth factor receptor-bound protein 2 [K04364]
- 129796920: B-Raf proto-oncogene serine/threonine-protein kinase [K04365; EC 2.7.11.1]
- Dsor1 (129786478): mitogen-activated protein kinase kinase 1 [K04368; EC 2.7.12.2]
- rl (129788758): mitogen-activated protein kinase 1/3 [K04371; EC 2.7.11.24]
- mts (129789427): serine/threonine-protein phosphatase 2A catalytic subunit [K04382; EC 3.1.3.16]
- RhoL (129796882): ras-like GTP-binding protein RhoL [K04392]
- 129795263: mitogen-activated protein kinase kinase kinase 9 [K04417; EC 2.7.11.25]
- Ask1 (129785946): mitogen-activated protein kinase kinase kinase 5 [K04426; EC 2.7.11.25]
- Tak1 (129789625): mitogen-activated protein kinase kinase kinase 7 [K04427; EC 2.7.11.25]
- Mekk1 (129787410): mitogen-activated protein kinase kinase kinase 4 [K04428; EC 2.7.11.25]
- 129793020: mitogen-activated protein kinase kinase 4 [K04430; EC 2.7.12.2]
- hep (129797045): mitogen-activated protein kinase kinase 7 [K04431; EC 2.7.12.2]
- lic (129790328): mitogen-activated protein kinase kinase 3 [K04432; EC 2.7.12.2]
- bsk (129790306): mitogen-activated protein kinase 8/9/10 (c-Jun N-terminal kinase) [K04440; EC 2.7.11.24]
- 129794922: p38 MAP kinase [K04441; EC 2.7.11.24]
- Jra (129785887): transcription factor AP-1 [K04448]
- Atf-2 (129794127): cyclic AMP-dependent transcription factor ATF-2 [K04450]
- alph (129786106): protein phosphatase 1B [K04461; EC 3.1.3.16]
- gro (129794339): protein groucho isoform X1 [K04497]
- 129796068: protein groucho-like isoform X1 [K04497]
- 129793563: E3 ubiquitin-protein ligase SIAH1 [K04506; EC 2.3.2.27]
- ebi (129790553): transducin (beta)-like 1 [K04508]
- Sod2 (129796361): superoxide dismutase, Fe-Mn family [K04564; EC 1.15.1.1]
- sev (129789279): proto-oncogene tyrosine-protein kinase ROS [K05088; EC 2.7.10.1]
- Src64B (129796116): tyrosine-protein kinase Src [K05704; EC 2.7.10.2]
- chic (129791426): profilin [K05759]
- eff (129785912): ubiquitin-conjugating enzyme E2 D [K06689; EC 2.3.2.23]
- csw (129786517): tyrosine-protein phosphatase non-receptor type 11 [K07293; EC 3.1.3.48]
- Btk29A (129788984): tyrosine-protein kinase Tec [K07364; EC 2.7.10.2]
- Ras85D (129794672): GTPase KRas [K07827]
- tll (129785858): nuclear receptor subfamily 2 group E member 1 [K08545]
- CYLD (129790827): ubiquitin carboxyl-terminal hydrolase CYLD [K08601; EC 3.4.19.12]
- kay (129787260): fos-like antigen, invertebrate [K09031]
- ttk (129792133): tramtrack [K09237]
- Mef2 (129792410): MADS-box transcription enhancer factor 2A [K09260]
- bi (129795290): T-box protein 2 [K10176]
- tsl (129792559): torso-like protein [K12377]
- tor (129787391): tyrosine-protein kinase receptor torso [K12378; EC 2.7.10.1]
- RasGAP1 (129797148): Ras GTPase-activating protein 3 [K12380]
- Duox (129791311): dual oxidase [K13411; EC 1.6.3.1, 1.11.1.-]
- tkv (129791006): bone morphogenetic protein receptor type-1B [K13578; EC 2.7.11.30]
- emb (129788529): exportin-1 [K14290]
- 14-3-3zeta (129793695): 14-3-3 protein beta/theta/zeta [K16197]
- egr (129792273): eiger [K16678]
- wgn (129788788): wengen [K16679]
- vn (129793071): protein vein [K16690]
- 129786727: keren [K16691]
- sty (129791670): protein sprouty homolog 2 [K17383]
- Shark (129795963): tyrosine-protein kinase shark [K17512; EC 2.7.10.2]
- cnk (129794056): connector enhancer of kinase suppressor of Ras 2 [K17536]
- Cka (129791025): striatin 1/3/4 [K17608]
- ksr (129788674): kinase suppressor of Ras 2 [K18529; EC 2.7.11.1]
- peb (129788935): ras-responsive element-binding protein 1 [K20210]
- pros (129790657): prospero homeobox 1 [K20211]
- 129789645: RUNX transcription factor Lozenge [K20214]
- 129786705: dual specificity protein phosphatase 10 [K20216; EC 3.1.3.16, 3.1.3.48]
- PTP-ER (129788603): tyrosine-protein phosphatase ERK [K20220; EC 3.1.3.48]
- msk (129793460): importin-7 [K20223]
- cic (129796970): capicua transcriptional repressor [K20225]
- 129795150: protein trunk [K20226]
- fs(1)N (129790711): female sterile (1) Nasrat [K20228]
- kek1 (129791422): kekkon-1 [K20230]
- dos (129792067): protein daughter of sevenless [K20231]
- edl (129792012): ETS-domain lacking [K20232]
- Dok (129788846): docking protein 2 [K20234]
- raw (129793169): raw [K20235]
- ave (129796271): sterile alpha motif domain-containing protein 10/12 [K28209]
